# Vancomycin resistance - Achromobacter denitrificans
KEGG pathway adt01502
Organism: Achromobacter denitrificans (Prokaryotes > Bacteria > Betaproteobacteria > Achromobacter)
Projected from a reference pathway through KEGG orthologs, so not all of it need apply to this organism.
Class: Human Diseases > Drug resistance: antimicrobial

Genes:
  APT56_04350: D-alanine--D-alanine ligase [K01921; EC 6.3.2.4]
  APT56_03830: alanine racemase [K01775; EC 5.1.1.1]
  APT56_18410: alanine racemase [K01775; EC 5.1.1.1]
  APT56_04325: phospho-N-acetylmuramoyl-pentapeptide-transferase [K01000; EC 2.7.8.13]
  APT56_04340: UDP-N-acetylglucosamine--N-acetylmuramyl-(pentapeptide) pyrophosphoryl-undecaprenol N-acetylglucosamine transferase [K02563; EC 2.4.1.227]
